MapMan bin: Cell wall organisation > cell wall proteins > hydroxyproline-rich glycoprotein activities > arabinogalactan-protein activities > Xylogen-type arabinogalactan protein (XYP/XYLP)
Species: Aegilops tauschii
Database: MapMan bin assignment (PLAZA 5.0)
Identifier: 21.4.1.1.4
Parent bin: Cell wall organisation > cell wall proteins > hydroxyproline-rich glycoprotein activities > arabinogalactan-protein activities

Genes assigned to this bin (15):
- AET4Gv20686500
- AET2Gv20548100
- AET5Gv21002300
- AET5Gv21002600
- AET4Gv20462700
- AET1Gv20726200
- AET5Gv21050500
- AET6Gv20670300
- AET4Gv20657300
- AET1Gv20117200
- AET5Gv21050900
- AET5Gv21002800
- AET2Gv20924800
- AET3Gv20764700
- AET5Gv21003500
